# Protein homeostasis > ubiquitin-proteasome system > membrane-associated protein degradation > CDC48-NPL4-UFD1 chaperone complex > component UFD1

Organism: Oryza brachyantha
Source: MapMan bin assignment (PLAZA 5.0)

Genes assigned to this bin (3):
- LOC102708744 (ubiquitin recognition factor in ER-associated degradation protein 1-like)
- LOC102714421 (ubiquitin fusion degradation protein 1 homolog)
- LOC102714980 (ubiquitin fusion degradation protein 1 homolog)

Identifier: 19.2.4.1.2
Parent bin: Protein homeostasis > ubiquitin-proteasome system > membrane-associated protein degradation > CDC48-NPL4-UFD1 chaperone complex
